Pathway: Tyrosine metabolism - Thalassiosira pseudonana
KEGG pathway tps00350
Organism: Thalassiosira pseudonana (Eukaryotes > Protists > Stramenopiles > Diatoms)
Projected from a reference pathway through KEGG orthologs, so not all of it need apply to this organism.
Class: Metabolism > Amino acid metabolism

Tyrosine degradation, tyrosine => homogentisate (module M00044, partly present):
1) L-Tyrosine <=> 3-(4-Hydroxyphenyl)pyruvate. L-Tyrosine + 2-Oxoglutarate <=> 3-(4-Hydroxyphenyl)pyruvate + L-Glutamate (R00734, EC 2.6.1.1, 2.6.1.5, 2.6.1.9). Catalysed by tyrosine aminotransferase: THAPSDRAFT_268594; histidinol-phosphate aminotransferase: THAPSDRAFT_26560; aspartate aminotransferase, mitochondrial: AAT2 (THAPSDRAFT_31424), AAT1_2 (THAPS_269248); bifunctional aspartate aminotransferase and glutamate/aspartate-prephenate aminotransferase: THAPSDRAFT_12030.
2) 3-(4-Hydroxyphenyl)pyruvate => Homogentisate. 3-(4-Hydroxyphenyl)pyruvate + Oxygen <=> Homogentisate + CO2 (R02521, EC 1.13.11.27). Catalysed by 4-hydroxyphenylpyruvate dioxygenase: HDP1 (THAPSDRAFT_32153).
3) Homogentisate => 4-Maleylacetoacetate. Homogentisate + Oxygen <=> 4-Maleylacetoacetate (R02519, EC 1.13.11.5). Catalysed by homogentisate 1,2-dioxygenase: THAPSDRAFT_34900.
4) 4-Maleylacetoacetate => 4-Fumarylacetoacetate. Reaction R03181. No gene is listed for this step.
5) 4-Fumarylacetoacetate => Acetoacetate + Fumarate. Acetoacetate + Fumarate <=> 4-Fumarylacetoacetate + H2O (R01364, EC 3.7.1.2). Catalysed by fumarylacetoacetase: THAPSDRAFT_33724.

Further reactions:
  3,4-Dihydroxyphenylacetate => Homovanillate. S-Adenosyl-L-methionine + 3,4-Dihydroxyphenylacetate <=> S-Adenosyl-L-homocysteine + Homovanillate (R03304, EC 2.1.1.6). Catalysed by catechol O-methyltransferase: THAPSDRAFT_261719.
  Dopamine => 3-Methoxytyramine. S-Adenosyl-L-methionine + Dopamine <=> S-Adenosyl-L-homocysteine + 3-Methoxytyramine (R04301, EC 2.1.1.6). Catalysed by catechol O-methyltransferase: THAPSDRAFT_261719.
  3,4-Dihydroxymandelate <=> 3-Methoxy-4-hydroxymandelate. S-Adenosyl-L-methionine + 3,4-Dihydroxymandelate <=> S-Adenosyl-L-homocysteine + 3-Methoxy-4-hydroxymandelate (R04887, EC 2.1.1.6). Catalysed by catechol O-methyltransferase: THAPSDRAFT_261719.
  L-Noradrenaline => L-Normetanephrine. S-Adenosyl-L-methionine + L-Noradrenaline <=> S-Adenosyl-L-homocysteine + L-Normetanephrine (R02534, EC 2.1.1.6). Catalysed by catechol O-methyltransferase: THAPSDRAFT_261719.
  L-Adrenaline => L-Metanephrine. S-Adenosyl-L-methionine + L-Adrenaline <=> S-Adenosyl-L-homocysteine + L-Metanephrine (R02920, EC 2.1.1.6). Catalysed by catechol O-methyltransferase: THAPSDRAFT_261719.
  3,4-Dihydroxyphenylethyleneglycol <=> 3,4-Dihydroxymandelaldehyde. 3,4-Dihydroxyphenylethyleneglycol + NAD+ <=> 3,4-Dihydroxymandelaldehyde + NADH + H+ (R04880, EC 1.1.1.1). Catalysed by alcohol dehydrogenase: ADH1 (THAPSDRAFT_1394); S-(hydroxymethyl)glutathione dehydrogenase / alcohol dehydrogenase: THAPSDRAFT_26523.
  3,4-Dihydroxyphenylethyleneglycol => 3-Methoxy-4-hydroxyphenylethyleneglycol. S-Adenosyl-L-methionine + 3,4-Dihydroxyphenylethyleneglycol <=> S-Adenosyl-L-homocysteine + 3-Methoxy-4-hydroxyphenylethyleneglycol (R04881, EC 2.1.1.6). Catalysed by catechol O-methyltransferase: THAPSDRAFT_261719.
